# Acarbose and validamycin biosynthesis - Hymenobacter oligotrophus
KEGG pathway hyh00525
Organism: Hymenobacter oligotrophus (Prokaryotes > Bacteria > Bacteroidota > Hymenobacter)
Genes are placed on KEGG's reference pathway by orthology. The organism may not use every step.
Class: Metabolism > Biosynthesis of other secondary metabolites

Reactions:
* D-Glucose 1-phosphate => dTDP-glucose. dTTP + D-Glucose 1-phosphate <=> Diphosphate + dTDP-glucose (R02328, EC 2.7.7.24). Catalysed by glucose-1-phosphate thymidylyltransferase: D3Y59_10760, rfbA (D3Y59_14155), D3Y59_14670.
* dTDP-glucose => dTDP-4-oxo-6-deoxy-D-glucose. dTDP-glucose <=> dTDP-4-oxo-6-deoxy-D-glucose + H2O (R06513, EC 4.2.1.46). Catalysed by dTDP-glucose 4,6-dehydratase: D3Y59_09145, rfbB (D3Y59_14145).
